Histidine biosynthesis in Tardiphaga robiniae 581

Genome GCF_014189415.1 (Alphaproteobacteria); 9 of 11 orthologous groups present.

- PrsA, Phosphoribosylpyrophosphate synthetase (COG0462; EC 2.7.6.1): HB776_RS29945 (WP_089263589.1, 317 aa)
- HisG, ATP phosphoribosyltransferase (COG0040; EC 2.4.2.17): HB776_RS29595 (WP_068733618.1, 325 aa)
- HisI2, Phosphoribosyl-ATP pyrophosphohydrolase (COG0140; EC 3.6.1.31): HB776_RS20980 (WP_089267666.1, 132 aa), HB776_RS24125 (WP_089263096.1, 106 aa)
- HisI1, Phosphoribosyl-AMP cyclohydrolase (COG0139; EC 3.5.4.19): HB776_RS12650 (WP_184518142.1, 145 aa)
- HisA, Phosphoribosylformimino-5-aminoimidazole carboxamide ribonucleotide (ProFAR) isomerase (COG0106; EC 5.3.1.16): HB776_RS24115 (WP_120288087.1, 243 aa)
- HisF, Imidazole glycerol-phosphate, synthase subunit (COG0107; EC 4.3.2.10): HB776_RS24120 (WP_068730242.1, 253 aa)
- HisH, Imidazole glycerol-phosphate synthase, glutamine amidotransferase subunit (COG0118; EC 4.3.2.10): HB776_RS24110 (WP_184512513.1, 216 aa)
- HisB2, Imidazole glycerol-phosphate dehydratase (COG0131; EC 4.2.1.19): HB776_RS24100 (WP_068730239.1, 197 aa)
- HisD, Histidinol dehydrogenase (COG0141; EC 1.1.1.23): HB776_RS18220 (WP_184511825.1, 431 aa)
Not found in this genome: HisB1/GmhB (COG0241), HIS2 (COG1387)
